Organism: Oncorhynchus mykiss. Proteins placed by automatic annotation (unreviewed entries).

Sub-pathway: thiamine diphosphate from thiamine
Step 1 of 1. Genes: TPK (I3PU26), tpk1 (A0A8C7P795)
  thiamine + UTP = thiamine diphosphate + UMP + H(+) [RHEA:79423]

Not placed at a step:
Other members. Genes: tpk1 (A0A8K9X877)

Pathway: thiamine diphosphate biosynthesis (cofactor biosynthesis) in Oncorhynchus mykiss.
